# Glutathione metabolism - Streptosporangium roseum
KEGG pathway sro00480
Organism: Streptosporangium roseum (Prokaryotes > Bacteria > Actinomycetota > Streptosporangium)
Projected from a reference pathway through KEGG orthologs, so not all of it need apply to this organism.
Class: Metabolism > Metabolism of other amino acids

Reactions
- L-Glutamate => gamma-L-Glutamyl-L-cysteine. ATP + L-Glutamate + L-Cysteine <=> ADP + Orthophosphate + gamma-L-Glutamyl-L-cysteine (R00894, EC 6.3.2.2). Catalysed by glutamate---cysteine ligase: Sros_0332; glutamate---cysteine ligase / carboxylate-amine ligase: Sros_3529, Sros_3532, Sros_9080.
- 5-Oxoproline => L-Glutamate. ATP + 5-Oxoproline + 2 H2O <=> ADP + Orthophosphate + L-Glutamate (R00251, EC 3.5.2.9). Catalysed by 5-oxoprolinase (ATP-hydrolysing) subunit A: Sros_7092.
- Glutathione => Glutathione disulfide. Hydrogen peroxide + 2 Glutathione <=> Glutathione disulfide + 2 H2O (R00274, EC 1.11.1.9). Catalysed by glutathione peroxidase: Sros_6518.
- Glutathione => Cys-Gly + L-Glutamate. Glutathione + H2O <=> Cys-Gly + L-Glutamate (R00494, EC 3.4.19.13). Catalysed by gamma-glutamyltranspeptidase / glutathione hydrolase: Sros_1525, Sros_6881.
- Cys-Gly => Glycine + L-Cysteine. Cys-Gly + H2O <=> L-Cysteine + Glycine (R00899, EC 3.4.11.1, 3.4.11.2). Catalysed by leucyl aminopeptidase: Sros_2121, Sros_2646, Sros_8418; aminopeptidase N: Sros_7325.
- Glutathione + L-Amino acid => (5-L-Glutamyl)-L-amino acid + Cys-Gly. Glutathione + L-Amino acid <=> Cys-Gly + (5-L-Glutamyl)-L-amino acid (R01262, EC 2.3.2.2). Catalysed by gamma-glutamyltranspeptidase / glutathione hydrolase: Sros_1525, Sros_6881.
- R-S-Glutathione => R-S-Cysteinylglycine + L-Glutamate. R-S-Glutathione + H2O <=> R-S-Cysteinylglycine + L-Glutamate (R03916, EC 2.3.2.2). Catalysed by gamma-glutamyltranspeptidase / glutathione hydrolase: Sros_1525, Sros_6881.
- R-S-Cysteinylglycine => S-Substituted L-cysteine + Glycine. R-S-Cysteinylglycine + H2O <=> S-Substituted L-cysteine + Glycine (R04951, EC 3.4.11.1, 3.4.11.2). Catalysed by leucyl aminopeptidase: Sros_2121, Sros_2646, Sros_8418; aminopeptidase N: Sros_7325.
- NADP+ => NADPH. Isocitrate + NADP+ <=> 2-Oxoglutarate + CO2 + NADPH + H+ (R00267, EC 1.1.1.42). Catalysed by isocitrate dehydrogenase: Sros_1254.
- NADP+ => NADPH. 6-Phospho-D-gluconate + NADP+ <=> D-Ribulose 5-phosphate + CO2 + NADPH + H+ (R01528, EC 1.1.1.44). Catalysed by 6-phosphogluconate dehydrogenase: Sros_0004, Sros_3959.
- NADP+ => NADPH. beta-D-Glucose 6-phosphate + NADP+ <=> D-Glucono-1,5-lactone 6-phosphate + NADPH + H+ (R02736, EC 1.1.1.363, 1.1.1.49). Catalysed by glucose-6-phosphate 1-dehydrogenase: Sros_3374, Sros_6016.

Compounds on the reference map, across all species
NADPH; NADP+; Acetyl-CoA; L-Glutamate; Glycine; Glutathione; Ascorbate; L-Ornithine; L-Cysteine; Glutathione disulfide; Putrescine; L-Amino acid; Spermidine; gamma-L-Glutamyl-L-cysteine; Spermine; RX; Cys-Gly; Cadaverine; 5-Oxoproline; Trypanothione; R-S-Glutathione; Trypanothione disulfide; Bis-gamma-glutamylcystine; (5-L-Glutamyl)-L-amino acid; Dehydroascorbate; S-Substituted L-cysteine; S-Substituted N-acetyl-L-cysteine; R-S-Cysteinylglycine; Glutathionylspermidine; Glutathionylspermine; Bis(glutathionyl)spermine; Bis(glutathionyl)spermine disulfide; Aminopropylcadaverine; Glutathionylaminopropylcadaverine; Homotrypanothione; Homotrypanothione disulfide; Tryparedoxin; Tryparedoxin disulfide

Related pathways
- Arginine biosynthesis; Alanine, aspartate and glutamate metabolism; Cysteine and methionine metabolism; Taurine and hypotaurine metabolism; Cyanoamino acid metabolism
